# alpha-Linolenic acid metabolism - Campylobacter fetus subsp. venerealis 84-112
KEGG pathway cfz00592
Organism: Campylobacter fetus subsp. venerealis 84-112 (Prokaryotes > Bacteria > Campylobacterota > Campylobacter)
Projected from a reference pathway through KEGG orthologs, so not all of it need apply to this organism.
Class: Metabolism > Lipid metabolism

[Reactions]
  Phosphatidylcholine => (9Z,12Z,15Z)-Octadecatrienoic acid. Phosphatidylcholine + H2O <=> 1-Acyl-sn-glycero-3-phosphocholine + (9Z,12Z,15Z)-Octadecatrienoic acid (R07859, EC 3.1.1.4). Catalysed by phospholipase A1/A2: CSG_2800.
  Phosphatidylcholine => (9Z,12Z,15Z)-Octadecatrienoic acid. Phosphatidylcholine + H2O <=> 2-Acyl-sn-glycero-3-phosphocholine + (9Z,12Z,15Z)-Octadecatrienoic acid (R07860, EC 3.1.1.32). Catalysed by phospholipase A1/A2: CSG_2800.
